# Propanoate metabolism - Elizabethkingia sp. 2-6
KEGG pathway elz00640
Organism: Elizabethkingia sp. 2-6 (Prokaryotes > Bacteria > Bacteroidota > Elizabethkingia)
Genes are placed on KEGG's reference pathway by orthology. The organism may not use every step.
Class: Metabolism > Carbohydrate metabolism

Propanoyl-CoA metabolism, propanoyl-CoA => succinyl-CoA (module M00741, partly present)
Step 1: Propanoyl-CoA => (S)-Methylmalonyl-CoA. Reaction R01859. No gene is listed for this step.
Step 2: (S)-Methylmalonyl-CoA <=> (R)-Methylmalonyl-CoA. (R)-Methylmalonyl-CoA <=> (S)-Methylmalonyl-CoA (R02765, EC 5.1.99.1). Catalysed by methylmalonyl-CoA/ethylmalonyl-CoA epimerase: mce (FCS00_15815).
Step 3: (R)-Methylmalonyl-CoA <=> Succinyl-CoA (R00833, EC 5.4.99.2). Catalysed by methylmalonyl-CoA mutase: scpA (FCS00_11450), FCS00_19955.

Further reactions
  3-Oxopropanoate => Acetyl-CoA. 3-Oxopropanoate + CoA + NAD+ <=> Acetyl-CoA + CO2 + NADH + H+ (R00705, EC 1.2.1.18, 1.2.1.27). Catalysed by malonate-semialdehyde dehydrogenase (acetylating) / methylmalonate-semialdehyde dehydrogenase: FCS00_15935.
  3-Oxopropanoate => Acetyl-CoA. 3-Oxopropanoate + CoA + NADP+ <=> Acetyl-CoA + CO2 + NADPH + H+ (R00706, EC 1.2.1.18). Catalysed by malonate-semialdehyde dehydrogenase (acetylating) / methylmalonate-semialdehyde dehydrogenase: FCS00_15935.
  Oxaloacetate + Propanoyl-CoA <=> 2-Methylcitrate. 2-Methylcitrate + CoA <=> Propanoyl-CoA + Oxaloacetate + H2O (R00931, EC 2.3.3.5). Catalysed by 2-methylcitrate synthase: prpC (FCS00_15925).
  2-Methylcitrate => (Z)-But-2-ene-1,2,3-tricarboxylate. 2-Methylcitrate <=> (Z)-But-2-ene-1,2,3-tricarboxylate + H2O (R04424, EC 4.2.1.79). Catalysed by 2-methylcitrate dehydratase: FCS00_15930.
  (2S,3R)-3-Hydroxybutane-1,2,3-tricarboxylate <=> Succinate. (2S,3R)-3-Hydroxybutane-1,2,3-tricarboxylate <=> Pyruvate + Succinate (R00409, EC 4.1.3.30). Catalysed by methylisocitrate lyase: prpB (FCS00_15920).
  Propanoyl-CoA <=> Propionyladenylate. Propionyladenylate + CoA <=> AMP + Propanoyl-CoA (R00926, EC 6.2.1.1). Catalysed by acetyl-CoA synthetase: acs (FCS00_00675).
  Propionyladenylate <=> Propanoate. ATP + Propanoate <=> Diphosphate + Propionyladenylate (R01354, EC 6.2.1.1). Catalysed by acetyl-CoA synthetase: acs.
  Thiamin diphosphate + 2-Oxobutanoate => 2-(alpha-Hydroxypropyl)thiamine diphosphate. 2-Oxobutanoate + Thiamin diphosphate <=> 2-(alpha-Hydroxypropyl)thiamine diphosphate + CO2 (R10996, EC 1.2.4.4). Catalysed by 2-oxoisovalerate dehydrogenase E1 component: FCS00_17335.
  2-(alpha-Hydroxypropyl)thiamine diphosphate + Enzyme N6-(lipoyl)lysine <=> Enzyme N6-(S-propyldihydrolipoyl)lysine + Thiamin diphosphate (R10997, EC 1.2.4.4). Catalysed by 2-oxoisovalerate dehydrogenase E1 component: FCS00_17335.
  Enzyme N6-(dihydrolipoyl)lysine => Enzyme N6-(lipoyl)lysine. Enzyme N6-(dihydrolipoyl)lysine + NAD+ <=> Enzyme N6-(lipoyl)lysine + NADH + H+ (R07618, EC 1.8.1.4). Catalysed by dihydrolipoyl dehydrogenase: lpdA (FCS00_19145), lpdA (FCS00_06615), lpdA (FCS00_18445).
  Acetyl-CoA => Malonyl-CoA. ATP + Acetyl-CoA + HCO3- <=> ADP + Orthophosphate + Malonyl-CoA (R00742, EC 6.4.1.2). Catalysed by acetyl-CoA carboxylase, biotin carboxylase subunit: accC (FCS00_09380); acetyl-CoA carboxylase carboxyl transferase subunit alpha: FCS00_09430; acetyl-CoA carboxylase carboxyl transferase subunit beta: accD (FCS00_11185); acetyl-CoA carboxylase biotin carboxyl carrier protein: accB (FCS00_09375).
  (S)-Methylmalonate semialdehyde => Propanoyl-CoA. (S)-Methylmalonate semialdehyde + CoA + NAD+ <=> Propanoyl-CoA + CO2 + NADH + H+ (R00935, EC 1.2.1.27). Catalysed by malonate-semialdehyde dehydrogenase (acetylating) / methylmalonate-semialdehyde dehydrogenase: FCS00_15935.
  Succinate <=> Succinyl-CoA. ATP + Succinate + CoA <=> ADP + Orthophosphate + Succinyl-CoA (R00405, EC 6.2.1.5). Catalysed by succinyl-CoA synthetase alpha subunit: sucD (FCS00_16810); succinyl-CoA synthetase beta subunit: sucC (FCS00_07875).
  Glycerone phosphate => Methylglyoxal. Glycerone phosphate <=> Methylglyoxal + Orthophosphate (R01016, EC 4.2.3.3). Catalysed by methylglyoxal synthase: FCS00_19815.
  Methylglyoxal => Hydroxyacetone. Methylglyoxal + NADPH + H+ <=> Hydroxyacetone + NADP+ (R02528, EC 1.1.1.-). Catalysed by NADP-dependent alcohol dehydrogenase: FCS00_01055.

Modules complete in this genome
  Methylcitrate cycle (M00982)
